# Peptidoglycan biosynthesis - Endozoicomonas montiporae
KEGG pathway emp00550
Organism: Endozoicomonas montiporae (Prokaryotes > Bacteria > other Gammaproteobacteria > Endozoicomonas)
The steps and any description are KEGG's general ones. This genome's genes are matched to them by orthology.
Class: Metabolism > Glycan biosynthesis and metabolism

Peptidoglycan is a macromolecule made of long aminosugar strands cross-linked by short peptides. It forms the cell wall in bacteria surrounding the cytoplasmic membrane. The glycan strands are typically comprised of repeating N-acetylglucosamine (GlcNAc) and N-acetylmuramic acid (MurNAc) disaccharides. Each MurNAc is linked to a peptide of three to five amino acid residues. Disaccharide subunits are first assembled on the cytoplasmic side of the bacterial membrane on a polyisoprenoid anchor (lipid I and II). Polymerization of disaccharide subunits by transglycosylases and cross-linking of glycan strands by transpeptidases occur on the other side of the membrane. Bacterial cell wall biosynthesis inhibitors form a major class of antibiotics.

## Reactions
  UDP-N-acetyl-alpha-D-glucosamine => UDP-N-acetyl-3-(1-carboxyvinyl)-D-glucosamine. Phosphoenolpyruvate + UDP-N-acetyl-alpha-D-glucosamine <=> UDP-N-acetyl-3-(1-carboxyvinyl)-D-glucosamine + Orthophosphate (R00660, EC 2.5.1.7). Catalysed by UDP-N-acetylglucosamine 1-carboxyvinyltransferase: murA (EZMO1_4106).
  UDP-N-acetyl-3-(1-carboxyvinyl)-D-glucosamine => UDP-N-acetylmuramate. UDP-N-acetylmuramate + NAD+ <=> UDP-N-acetyl-3-(1-carboxyvinyl)-D-glucosamine + NADH + H+ (R03191, EC 1.3.1.98). Catalysed by UDP-N-acetylmuramate dehydrogenase: murB (EZMO1_2991).
  UDP-N-acetylmuramate => UDP-N-acetylmuramoyl-L-alanine. ATP + UDP-N-acetylmuramate + L-Alanine <=> ADP + Orthophosphate + UDP-N-acetylmuramoyl-L-alanine (R03193, EC 6.3.2.8). Catalysed by UDP-N-acetylmuramate--alanine ligase: murC (EZMO1_3165).
  UDP-N-acetylmuramoyl-L-alanine => UDP-N-acetylmuramoyl-L-alanyl-D-glutamate. ATP + UDP-N-acetylmuramoyl-L-alanine + D-Glutamate <=> ADP + Orthophosphate + UDP-N-acetylmuramoyl-L-alanyl-D-glutamate (R02783, EC 6.3.2.9). Catalysed by UDP-N-acetylmuramoylalanine--D-glutamate ligase: murD (EZMO1_3168).
  UDP-N-acetylmuramoyl-L-alanyl-gamma-D-glutamyl-L-lysine + D-Alanyl-D-alanine => UDPMurNAc(oyl-L-Ala-D-gamma-Glu-L-Lys-D-Ala-D-Ala). ATP + UDP-N-acetylmuramoyl-L-alanyl-gamma-D-glutamyl-L-lysine + D-Alanyl-D-alanine <=> ADP + Orthophosphate + UDPMurNAc(oyl-L-Ala-D-gamma-Glu-L-Lys-D-Ala-D-Ala) (R04573, EC 6.3.2.10). Catalysed by UDP-N-acetylmuramoyl-tripeptide--D-alanyl-D-alanine ligase: murF (EZMO1_3170).
  UDPMurNAc(oyl-L-Ala-D-gamma-Glu-L-Lys-D-Ala-D-Ala) + di-trans,poly-cis-Undecaprenyl phosphate => MurAc(oyl-L-Ala-D-gamma-Glu-L-Lys-D-Ala-D-Ala)-diphospho-undecaprenol. UDPMurNAc(oyl-L-Ala-D-gamma-Glu-L-Lys-D-Ala-D-Ala) + di-trans,poly-cis-Undecaprenyl phosphate <=> UMP + MurAc(oyl-L-Ala-D-gamma-Glu-L-Lys-D-Ala-D-Ala)-diphospho-undecaprenol (R05629, EC 2.7.8.13). Catalysed by phospho-N-acetylmuramoyl-pentapeptide-transferase: mraY (EZMO1_3169).
  MurAc(oyl-L-Ala-D-gamma-Glu-L-Lys-D-Ala-D-Ala)-diphospho-undecaprenol => Undecaprenyl-diphospho-N-acetylmuramoyl-(N-acetylglucosamine)-L-alanyl-gamma-D-glutamyl-L-lysyl-D-alanyl-D-alanine. MurAc(oyl-L-Ala-D-gamma-Glu-L-Lys-D-Ala-D-Ala)-diphospho-undecaprenol + UDP-N-acetyl-alpha-D-glucosamine <=> Undecaprenyl-diphospho-N-acetylmuramoyl-(N-acetylglucosamine)-L-alanyl-gamma-D-glutamyl-L-lysyl-D-alanyl-D-alanine + UDP (R05662, EC 2.4.1.227). Catalysed by UDP-N-acetylglucosamine--N-acetylmuramyl-(pentapeptide) pyrophosphoryl-undecaprenol N-acetylglucosamine transferase: murG (EZMO1_3166).
  UDP-N-acetylmuramoyl-L-alanyl-D-glutamate => UDP-N-acetylmuramoyl-L-alanyl-gamma-D-glutamyl-meso-2,6-diaminopimelate. ATP + UDP-N-acetylmuramoyl-L-alanyl-D-glutamate + meso-2,6-Diaminoheptanedioate <=> ADP + Orthophosphate + UDP-N-acetylmuramoyl-L-alanyl-gamma-D-glutamyl-meso-2,6-diaminopimelate (R02788, EC 6.3.2.13). Catalysed by UDP-N-acetylmuramoyl-L-alanyl-D-glutamate--2,6-diaminopimelate ligase: murE (EZMO1_3171).
  UDP-N-acetylmuramoyl-L-alanyl-gamma-D-glutamyl-meso-2,6-diaminopimelate + D-Alanyl-D-alanine => UDP-N-acetylmuramoyl-L-alanyl-D-glutamyl-6-carboxy-L-lysyl-D-alanyl-D-alanine. ATP + UDP-N-acetylmuramoyl-L-alanyl-gamma-D-glutamyl-meso-2,6-diaminopimelate + D-Alanyl-D-alanine <=> ADP + Orthophosphate + UDP-N-acetylmuramoyl-L-alanyl-D-glutamyl-6-carboxy-L-lysyl-D-alanyl-D-alanine (R04617, EC 6.3.2.10). Catalysed by UDP-N-acetylmuramoyl-tripeptide--D-alanyl-D-alanine ligase: murF.
  UDP-N-acetylmuramoyl-L-alanyl-D-glutamyl-6-carboxy-L-lysyl-D-alanyl-D-alanine + di-trans,poly-cis-Undecaprenyl phosphate => Undecaprenyl-diphospho-N-acetylmuramoyl-L-alanyl-D-glutamyl-meso-2,6-diaminopimeloyl-D-alanyl-D-alanine. UDP-N-acetylmuramoyl-L-alanyl-D-glutamyl-6-carboxy-L-lysyl-D-alanyl-D-alanine + di-trans,poly-cis-Undecaprenyl phosphate <=> UMP + Undecaprenyl-diphospho-N-acetylmuramoyl-L-alanyl-D-glutamyl-meso-2,6-diaminopimeloyl-D-alanyl-D-alanine (R05630, EC 2.7.8.13). Catalysed by phospho-N-acetylmuramoyl-pentapeptide-transferase: mraY.
  Undecaprenyl-diphospho-N-acetylmuramoyl-L-alanyl-D-glutamyl-meso-2,6-diaminopimeloyl-D-alanyl-D-alanine => Undecaprenyl-diphospho-N-acetylmuramoyl-(N-acetylglucosamine)-L-alanyl-D-glutamyl-meso-2,6-diaminopimeloyl-D-alanyl-D-alanine. Undecaprenyl-diphospho-N-acetylmuramoyl-L-alanyl-D-glutamyl-meso-2,6-diaminopimeloyl-D-alanyl-D-alanine + UDP-N-acetyl-alpha-D-glucosamine <=> Undecaprenyl-diphospho-N-acetylmuramoyl-(N-acetylglucosamine)-L-alanyl-D-glutamyl-meso-2,6-diaminopimeloyl-D-alanyl-D-alanine + UDP (R05032, EC 2.4.1.227). Catalysed by UDP-N-acetylglucosamine--N-acetylmuramyl-(pentapeptide) pyrophosphoryl-undecaprenol N-acetylglucosamine transferase: murG.
  UDP-N-acetyl-3-(1-carboxyvinyl)-D-glucosamine => UDP-N-acetylmuramate. UDP-N-acetylmuramate + NADP+ <=> UDP-N-acetyl-3-(1-carboxyvinyl)-D-glucosamine + NADPH + H+ (R03192, EC 1.3.1.98). Catalysed by UDP-N-acetylmuramate dehydrogenase: murB.
  D-Alanine <=> D-Alanyl-D-alanine. ATP + 2 D-Alanine <=> ADP + Orthophosphate + D-Alanyl-D-alanine (R01150, EC 6.3.2.4). Catalysed by D-alanine-D-alanine ligase: ddl1 (EZMO1_3164), ddl2 (EZMO1_3828).
  trans,trans-Farnesyl diphosphate => di-trans,poly-cis-Undecaprenyl diphosphate. trans,trans-Farnesyl diphosphate + 8 Isopentenyl diphosphate <=> di-trans,poly-cis-Undecaprenyl diphosphate + 8 Diphosphate (R06447, EC 2.5.1.31). Catalysed by undecaprenyl diphosphate synthase: uppS (EZMO1_2025).
  di-trans,poly-cis-Undecaprenyl diphosphate => di-trans,poly-cis-Undecaprenyl phosphate. di-trans,poly-cis-Undecaprenyl diphosphate + H2O <=> di-trans,poly-cis-Undecaprenyl phosphate + Orthophosphate (R05627, EC 3.6.1.27). Catalysed by undecaprenyl-diphosphatase: uppP1 (EZMO1_2321), uppP2 (EZMO1_4004).

## Other genes on the map
  ftsI (EZMO1_3172): cell division protein FtsI (penicillin-binding protein 3) [K03587; EC 3.4.16.4]
  ftsW (EZMO1_3167): cell division protein FtsW [K03588; EC 2.4.99.28]
  mrcB (EZMO1_0557): penicillin-binding protein 1B [K05365; EC 2.4.99.28, 3.4.16.4]
  mrcA (EZMO1_3938): penicillin-binding protein 1A [K05366; EC 2.4.99.28, 3.4.16.4]
  pbp2 (EZMO1_0927): penicillin-binding protein 2 [K05515; EC 3.4.16.4]
  rodA (EZMO1_0928): peptidoglycan glycosyltransferase [K05837; EC 2.4.99.28]
  dacA1 (EZMO1_0932): D-alanyl-D-alanine carboxypeptidase [K07258; EC 3.4.16.4]
  dacA2 (EZMO1_3770): D-alanyl-D-alanine carboxypeptidase [K07258; EC 3.4.16.4]
  dacB (EZMO1_1081): D-alanyl-D-alanine carboxypeptidase/endopeptidase [K07259; EC 3.4.16.4, 3.4.21.-]
